7-cyano-7-deazaguanine biosynthesis in Segatella salivae DSM 15606

Class: Purine metabolism. Proteins placed by automatic annotation (unreviewed entries).

Member: 6-carboxytetrahydropterin synthase (EC 4.1.2.50). Genes: ygcM (HMPREF9420_2575, E6MSV7)
  7,8-dihydroneopterin 3'-triphosphate + H2O = 6-carboxy-5,6,7,8-tetrahydropterin + triphosphate + acetaldehyde + 2 H(+) [RHEA:27966]
Member: 7-cyano-7-deazaguanine synthase (EC 6.3.4.20). Genes: exsB (HMPREF9420_2699, E6MT81)
  7-carboxy-7-carbaguanine + NH4(+) + 2 ATP = 7-cyano-7-carbaguanine + 2 AMP + 2 diphosphate + 2 H(+) [RHEA:27982]
